Efferocytosis - Neorhizobium sp. SOG26
KEGG pathway neo04148
Organism: Neorhizobium sp. SOG26 (Prokaryotes > Bacteria > Alphaproteobacteria > Neorhizobium)
Projected from a reference pathway through KEGG orthologs, so not all of it need apply to this organism.
Class: Cellular Processes > Transport and catabolism

## Genes
- rocF (CYG48_13475): arginase [K01476; EC 3.5.3.1]
- CYG48_11330: ornithine decarboxylase [K01581; EC 4.1.1.17]
- petA (CYG48_09335): ubiquinol-cytochrome c reductase iron-sulfur subunit [K00411; EC 7.1.1.8]
